(R)-pantothenate biosynthesis in Levilactobacillus suantsaii

Class: Cofactor biosynthesis. Proteins placed by automatic annotation (unreviewed entries).

Sub-pathway: (R)-pantoate from 3-methyl-2-oxobutanoate
Step 2 of 2: 2-dehydropantoate 2-reductase (EC 1.1.1.169). Genes: DXH47_08875 (A0A4Q0VI06)
  (R)-pantoate + NADP(+) = 2-dehydropantoate + NADPH + H(+) [RHEA:16233]
